L-leucine biosynthesis in Bifidobacterium cuniculi

Class: Amino-acid biosynthesis. Proteins placed by automatic annotation (unreviewed entries).

Sub-pathway: L-leucine from 3-methyl-2-oxobutanoate
Step 1 of 4: 2-isopropylmalate synthase (EC 2.3.3.13). Genes: leuA (BCUN_1186, A0A087AWV6)
  3-methyl-2-oxobutanoate + acetyl-CoA + H2O = (2S)-2-isopropylmalate + CoA + H(+) [RHEA:21524]
Step 2 of 4: 3-isopropylmalate dehydratase (EC 4.2.1.33). Genes: leuD (BCUN_1262, A0A087AYD0), leuC (BCUN_1263, A0A087AYD1)
  (2R,3S)-3-isopropylmalate = (2S)-2-isopropylmalate [RHEA:32287]
Step 3 of 4: 3-isopropylmalate dehydrogenase (EC 1.1.1.85). Genes: leuB (BCUN_1993, A0A087ARQ0)
  (2R,3S)-3-isopropylmalate + NAD(+) = 4-methyl-2-oxopentanoate + CO2 + NADH [RHEA:32271]
Step 4 of 4: branched-chain-amino-acid transaminase (EC 2.6.1.42). Genes: BCUN_0442 (A0A087B4J3)
  L-leucine + 2-oxoglutarate = 4-methyl-2-oxopentanoate + L-glutamate [RHEA:18321]
  L-valine + 2-oxoglutarate = 3-methyl-2-oxobutanoate + L-glutamate [RHEA:24813]
  L-isoleucine + 2-oxoglutarate = (S)-3-methyl-2-oxopentanoate + L-glutamate [RHEA:24801]
